Target: Slc35b1
Organism: Mus musculus (translated from human by orthology)
Evidence: text mining, prediction, high-throughput screens or automatic expansion of pathway diagrams; not curated as such by hand
Identifier: P97858
Protein name: Solute carrier family 35 member B1

Text-mined or predicted regulation:
1. Transcription factors without a cited paper, each regulates transcription of Slc35b1: Cebpa, Egr1, Esr1, Ets1, Fos, Hnf4a, Stat1, Tfap2c [PAZAR, DoRothEA confidence D]; Ctcf [ENCODE-proximal, PAZAR, DoRothEA confidence D]; E2f4 [ARACNe-GTEx, PAZAR, DoRothEA confidence D]